Aromatic amino acid biosynthesis in Pullulanibacillus KACC 23026

Genome GCF_029094525.1 (Bacilli); 17 of 23 orthologous groups present.

- AroGA, 3-deoxy-D-arabino-heptulosonate 7-phosphate (DAHP) synthase (COG2876; EC 2.5.1.54): PU629_RS05750 (WP_275283332.1, 359 aa)
  D-erythrose 4-phosphate + phosphoenolpyruvate + H2O = 7-phospho-2-dehydro-3-deoxy-D-arabino-heptonate + phosphate
- AroB, 3-dehydroquinate synthetase (COG0337; EC 4.2.3.4): PU629_RS14515 (WP_275280782.1, 358 aa)
  7-phospho-2-dehydro-3-deoxy-D-arabino-heptonate = 3-dehydroquinate + phosphate
- AroQ, 3-dehydroquinate dehydratase (COG0757; EC 4.2.1.10): PU629_RS08080 (WP_275283765.1, 142 aa)
  3-dehydroquinate = 3-dehydroshikimate + H2O
- AroE, Shikimate 5-dehydrogenase (COG0169; EC 1.1.1.25): PU629_RS03080 (WP_275282806.1, 313 aa), PU629_RS07505 (WP_275283662.1, 283 aa)
  shikimate + NADP(+) = 3-dehydroshikimate + NADPH + H(+)
- AroK, Shikimate kinase (COG0703; EC 2.7.1.71): PU629_RS07970 (WP_275283744.1, 171 aa)
  shikimate + ATP = 3-phosphoshikimate + ADP + H(+)
- AroA, 5-enolpyruvylshikimate-3-phosphate synthase (COG0128; EC 2.5.1.19): PU629_RS11145 (WP_275284320.1, 443 aa), PU629_RS14470 (WP_275280773.1, 430 aa)
  3-phosphoshikimate + phosphoenolpyruvate = 5-O-(1-carboxyvinyl)-3-phosphoshikimate + phosphate
- AroC, Chorismate synthase (COG0082; EC 4.2.3.5): PU629_RS14520 (WP_275280783.1, 388 aa)
  5-O-(1-carboxyvinyl)-3-phosphoshikimate = chorismate + phosphate
- PheA, Chorismate mutase (COG1605; EC 5.4.99.5): PU629_RS05750 (WP_275283332.1, 359 aa)
  chorismate = prephenate
- PheA2, Prephenate dehydratase (COG0077; EC 4.2.1.51): PU629_RS19770 (WP_275281731.1, 269 aa)
  prephenate + H(+) = 3-phenylpyruvate + CO2 + H2O
- TyrA, Prephenate dehydrogenase (COG0287; EC 1.3.1.12): PU629_RS14475 (WP_275280774.1, 366 aa)
  prephenate + NAD(+) = 3-(4-hydroxyphenyl)pyruvate + CO2 + NADH
- TrpE, Anthranilate/para-aminobenzoate synthases component I (COG0147): PU629_RS14510 (WP_275280781.1, 505 aa)
- PabA, Anthranilate/para-aminobenzoate synthase component II (glutamine amidotransferase) (COG0512): PU629_RS22035 (WP_275282141.1, 192 aa)
- TrpD, Anthranilate phosphoribosyltransferase glycosyltransferase domain (COG0547; EC 2.4.2.18): PU629_RS14505 (WP_275280780.1, 343 aa)
  N-(5-phospho-beta-D-ribosyl)anthranilate + diphosphate = 5-phospho-alpha-D-ribose 1-diphosphate + anthranilate
- TrpF, Phosphoribosylanthranilate isomerase (COG0135; EC 5.3.1.24): PU629_RS14495 (WP_275280778.1, 213 aa)
  N-(5-phospho-beta-D-ribosyl)anthranilate = 1-(2-carboxyphenylamino)-1-deoxy-D-ribulose 5-phosphate
- TrpC, Indole-3-glycerol phosphate synthase (COG0134; EC 4.1.1.48): PU629_RS14500 (WP_275280779.1, 255 aa)
  1-(2-carboxyphenylamino)-1-deoxy-D-ribulose 5-phosphate + H(+) = (1S,2R)-1-C-(indol-3-yl)glycerol 3-phosphate + CO2 + H2O
- TrpA, Tryptophan synthase alpha chain (COG0159; EC 4.2.1.20): PU629_RS14485 (WP_275280776.1, 266 aa)
  (1S,2R)-1-C-(indol-3-yl)glycerol 3-phosphate + L-serine = D-glyceraldehyde 3-phosphate + L-tryptophan + H2O
- TrpB, Tryptophan synthase beta chain (COG0133; EC 4.2.1.20): PU629_RS14490 (WP_275280777.1, 398 aa)
  (1S,2R)-1-C-(indol-3-yl)glycerol 3-phosphate + L-serine = D-glyceraldehyde 3-phosphate + L-tryptophan + H2O
Not found in this genome: AroG1 (COG0722), AroG2 (COG3200), AroD (COG0710), AroK2 (COG1685), AroH (COG4401), TrpB2 (COG1350)
